Pathway: Vitamin B6 metabolism - Ignicoccus pacificus
KEGG pathway ipc00750
Organism: Ignicoccus pacificus (Prokaryotes > Archaea > Thermoproteota > Ignicoccus)
Genes are placed on KEGG's reference pathway by orthology. The organism may not use every step.
Class: Metabolism > Metabolism of cofactors and vitamins

Reactions:
* D-Ribose 5-phosphate + D-Glyceraldehyde 3-phosphate + L-Glutamine => Pyridoxal phosphate. D-Ribose 5-phosphate + D-Glyceraldehyde 3-phosphate + L-Glutamine <=> Pyridoxal phosphate + L-Glutamate + 3 H2O + Orthophosphate (R10089, EC 4.3.3.6). Catalysed by pyridoxal 5'-phosphate synthase pdxS subunit: IPA_06125; pyridoxal 5'-phosphate synthase pdxT subunit: IPA_06315.
* O-Phospho-4-hydroxy-L-threonine => 4-Hydroxy-L-threonine. O-Phospho-4-hydroxy-L-threonine + H2O <=> 4-Hydroxy-L-threonine + Orthophosphate (R05086, EC 4.2.3.1). Catalysed by threonine synthase: IPA_09350.

Modules complete in this genome:
* Pyridoxal phosphate biosynthesis, R5P + glyceraldehyde-3P + glutamine => pyridoxal-P (M00916)
